Organism: Aquisalimonas asiatica. Proteins placed by automatic annotation (unreviewed entries).

Other members. Genes: lspA (SAMN04488052_102437, A0A1H8S3M4)

Pathway: lipoprotein biosynthesis (signal peptide cleavage) (protein modification) in Aquisalimonas asiatica.
